EMBL GEMs Collimonas pratensis Ter91: Lipids
Organism: Collimonas pratensis Ter91
6 reactions and 4 genes.
The model file names no subsystems; reactions are grouped by the subsystem or pathway that their identifiers have in BiGG, VMH, KEGG or MetaCyc, so a group may be only a fragment of its pathway.

- Acetyl-CoA + Decanoyl CoA <=> 3-Oxododecanoyl-CoA + CoA in the cytosol. Acetyl CoA C acyltransferase  decanoyl CoA (EC 2.3.1.16), encoded by WP_061936674.1.
- Acetyl-CoA + Dodecanoyl CoA n C120CoA <=> 3-Oxotetradecanoyl-CoA + CoA in the cytosol. Acetyl CoA C acyltransferase  dodecanoyl CoA, encoded by WP_061936674.1.
- O2 + 2 2-Methylbutanoyl-CoA => 2 H2O + 2 Trans-2-Methylbut-2-enoyl-CoA in the cytosol. Acyl CoA dehydrogenase  2 methylbutnoyl CoA (EC 1.3.99.2), encoded by WP_061936719.1 or WP_061939350.1.
- NAD+ + Decanoyl CoA <=> Trans-Dec-2-enoyl-CoA + H+ + NADH in the cytosol. Acyl CoA dehydrogenase  decanoyl CoA (EC 1.1.1, 1.3.99.3), encoded by WP_061936719.1.
- NAD+ + Dodecanoyl CoA n C120CoA <=> H+ + NADH + Trans Dodec 2 enoyl CoA in the cytosol. Acyl CoA dehydrogenase  dodecanoyl CoA, encoded by WP_061936719.1.
- NAD+ + 3-Hydroxy-2-methylpropanoate => H+ + NADH + S Methylmalonate semialdehyde in the cytosol. 3 hydroxyacyl CoA dehydrogenase, encoded by WP_061936668.1.

Genes: WP_061936674.1, WP_061936719.1, WP_061939350.1, WP_061936668.1